Protein sumoylation in Falcunculus frontatus

Class: Protein modification. Proteins placed by automatic annotation (unreviewed entries).

Other members. Genes: Pias1 (FALFRO_R01330, A0A7K6L364), Pias2 (FALFRO_R14367, A0A7K6LV80), Nsmce2 (FALFRO_R05736, A0A7K6LVV6)
